MapMan bin: External stimuli response > pathogen > effector-triggered immunity (ETI) network > EDS1-PAD4/SAG101 signalling heterodimers > component PAD4
Species: Calamus simplicifolius
Database: MapMan bin assignment (PLAZA 5.0)
Identifier: 26.9.2.4.2
Parent bin: External stimuli response > pathogen > effector-triggered immunity (ETI) network > EDS1-PAD4/SAG101 signalling heterodimers

Genes assigned to this bin (2):
- CALSI_Maker00050498
- CALSI_Maker00038010
